Acidithiobacillus ferruginosus CF3
==================================

Carbohydrate-active enzymes of this genome, by CAZy family (locus or protein name [GenBank protein]).
Taxonomy ID: 3063951
Lineage: cellular organisms; Bacteria; Pseudomonadati; Pseudomonadota; Acidithiobacillia; Acidithiobacillales; Acidithiobacillaceae; Acidithiobacillus
Glycoside Hydrolases (GH) in 24 proteins; GlycosylTransferases (GT) in 41 proteins; Carbohydrate Esterases (CE) in 2 proteins; Carbohydrate-Binding Modules (CBM) in 6 proteins

GH3 (1): HF292_012385 (NagZ) [XRP72576.1]
GH13 (1): HF292_014705 (TreS) [XRP73016.1]
GH15 (2): HF292_009145 [XRP71972.1]; HF292_008550 (fragment) [XRP71863.1]
GH23 (5): HF292_005980 [XRP74192.1]; HF292_009635 [XRP72068.1]; HF292_011475 [XRP72412.1]; HF292_001705 [XRP73386.1]; HF292_009825 (fragment) [XRP72106.1]
GH23+CBM50+CBM50+CBM50+CBM50 (1): HF292_002830 [XRP73594.1]
GH57 (2): HF292_012455 [XRP72589.1]; HF292_012450 [XRP72588.1]
GH73 (1): HF292_005245 (FlgJ) [XRP74057.1]
GH77+GH13 (1): HF292_014720 [XRP73019.1]
GH103 (1): HF292_007405 [XRP74459.1]
GH186 (1): HF292_006100 [XRP74213.1]
GHnc (2): HF292_001110 [XRP73272.1]; HF292_013620 [XRP72816.1]
GT1 (1): HF292_004025 [XRP73825.1]
GT2 (10): HF292_004790 [XRP73973.1]; HF292_002080 [XRP74484.1]; HF292_006110 (MdoH) [XRP74215.1]; HF292_007130 [XRP74408.1]; HF292_000530 [XRP73160.1]; HF292_015560 [XRP74683.1]; HF292_001880 [XRP73420.1]; HF292_000510 [XRP73156.1]; HF292_001910 [XRP74483.1]; HF292_001915 [XRP73426.1]
GT2+GTnc (1): HF292_005265 [XRP74061.1]
GT4 (10): HF292_006430 [XRP74273.1]; HF292_006435 [XRP74274.1]; HF292_004030 [XRP73826.1]; HF292_000515 [XRP73157.1]; HF292_007020 [XRP74388.1]; HF292_004035 [XRP73827.1]; HF292_007070 [XRP74396.1]; HF292_007015 [XRP74387.1]; HF292_001890 [XRP73422.1]; HF292_000525 (fragment) [XRP73159.1]
GT5 (1): HF292_011880 (GlgA) [XRP72486.1]
GT9 (2): HF292_001920 (WaaC) [XRP73427.1]; HF292_000770 (WaaF) [XRP73205.1]
GT19 (1): HF292_006585 (LpxB) [XRP74303.1]
GT21 (1): HF292_008645 (HpnI) [XRP71882.1]
GT28 (1): HF292_001780 (MurG) [XRP73401.1]
GT30 (2): HF292_011875 (fragment) [XRP72485.1]; HF292_001930 (WaaA) [XRP73429.1]
GT35 (2): HF292_003280 [XRP73683.1]; HF292_007285 (GlgP) [XRP74436.1]
GT51 (2): HF292_009240 [XRP71991.1]; HF292_009140 [XRP71971.1]
GT83 (1): HF292_001900 [XRP73424.1]
GT84+GH189+GH94 (1): HF292_000745 [XRP73200.1]
GT119 (2): HF292_001785 (FtsW) [XRP73402.1]; HF292_011025 (RodA) [XRP72328.1]
GT121 (2): HF292_001905 [XRP73425.1]; HF292_012730 [XRP72644.1]
CE4 (1): HF292_004770 [XRP73969.1]
CE11 (1): HF292_001855 (LpxC) [XRP73415.1]
CBM48+GH13 (3): HF292_012440 (GlgB) [XRP74545.1]; HF292_014710 (GlgX) [XRP73017.1]; HF292_014715 (TreZ) [XRP73018.1]
CBM50 (2): HF292_000140 [XRP73082.1]; HF292_010650 [XRP72255.1]